# Lipid metabolism > glycerolipid biosynthesis > triacylglycerol > acyl-CoA:diacylglycerol acyltransferase activities

Organism: Ceratophyllum demersum
Source: MapMan bin assignment (PLAZA 5.0)

Lipid metabolism > glycerolipid biosynthesis > triacylglycerol > acyl-CoA:diacylglycerol acyltransferase activities > acyl-CoA:diacylglycerol acyltransferase (DGAT1) (2):
CDE05G1317 CDE05G1467

Lipid metabolism > glycerolipid biosynthesis > triacylglycerol > acyl-CoA:diacylglycerol acyltransferase activities > acyl-CoA:diacylglycerol acyltransferase (DGAT2) (2):
CDE10G0874, CDE10G1241

Lipid metabolism > glycerolipid biosynthesis > triacylglycerol > acyl-CoA:diacylglycerol acyltransferase activities > cytosolic acyl-CoA:diacylglycerol acyltransferase (DGAT3) (2):
CDE02G3050, CDE09G0185

Identifier: 5.2.3.1
Parent bin: Lipid metabolism > glycerolipid biosynthesis > triacylglycerol
Child terms with annotated genes: Lipid metabolism > glycerolipid biosynthesis > triacylglycerol > acyl-CoA:diacylglycerol acyltransferase activities > acyl-CoA:diacylglycerol acyltransferase (DGAT1) (2); Lipid metabolism > glycerolipid biosynthesis > triacylglycerol > acyl-CoA:diacylglycerol acyltransferase activities > acyl-CoA:diacylglycerol acyltransferase (DGAT2) (2); Lipid metabolism > glycerolipid biosynthesis > triacylglycerol > acyl-CoA:diacylglycerol acyltransferase activities > cytosolic acyl-CoA:diacylglycerol acyltransferase (DGAT3) (2)
